(S)-allantoin degradation in Neisseria arctica

Class: Nitrogen metabolism. Proteins placed by automatic annotation (unreviewed entries).

Sub-pathway: (S)-ureidoglycolate from allantoate (aminidohydrolase route)
Step 1 of 1: allantoicase (EC 3.5.3.4). Genes: alc (PL75_08570, A0A0J0YQQ3)
  allantoate + H2O = (S)-ureidoglycolate + urea [RHEA:11016]

Not placed at a step:
Member: ureidoglycolate lyase (EC 4.3.2.3). Genes: allA (PL75_08575, A0A0J0YQP9)
  (S)-ureidoglycolate = urea + glyoxylate [RHEA:11304]
